MapMan bin: Chromatin organisation > post-translational histone modification > PRC1 bifunctional histone ubiquitination and methylation reader complex > core components > modification reader component LHP1
Species: Zostera marina
Database: MapMan bin assignment (PLAZA 5.0)
Identifier: 12.3.6.1.4
Parent bin: Chromatin organisation > post-translational histone modification > PRC1 bifunctional histone ubiquitination and methylation reader complex > core components

Genes assigned to this bin (1):
- Zosma02g18510
